# Protein biosynthesis > organelle machinery > translation elongation > elongation factor (EF-Tu)

Organism: Chenopodium quinoa
Source: MapMan bin assignment (MapMan store resource 546)

Genes assigned to this bin (5):
- aur62008136-ra
- aur62009044-ra
- aur62020618-ra
- aur62028718-ra
- aur62038764-ra

Identifier: 17.6.4.1
Parent bin: Protein biosynthesis > organelle machinery > translation elongation
